L-arginine biosynthesis in Methyloglobulus morosus KoM1

Class: Amino-acid biosynthesis. Proteins placed by automatic annotation (unreviewed entries).

Sub-pathway: N(2)-acetyl-L-ornithine from L-glutamate
Step 1 of 4: amino-acid N-acetyltransferase (EC 2.3.1.1). Genes: argA (MGMO_59c00130, V5DYJ2)
  L-glutamate + acetyl-CoA = N-acetyl-L-glutamate + CoA + H(+) [RHEA:24292]
Step 1 of 4: amino-acid N-acetyltransferase (EC 2.3.1.1); glutamate N-acetyltransferase (EC 2.3.1.35). Genes: argJ (MGMO_122c00190, V5C0X5)
  L-glutamate + acetyl-CoA = N-acetyl-L-glutamate + CoA + H(+) [RHEA:24292]
  N(2)-acetyl-L-ornithine + L-glutamate = N-acetyl-L-glutamate + L-ornithine [RHEA:15349]
Step 2 of 4: acetylglutamate kinase (EC 2.7.2.8). Genes: argB (MGMO_125c00190, V5BA57)
  N-acetyl-L-glutamate + ATP = N-acetyl-L-glutamyl 5-phosphate + ADP [RHEA:14629]
Step 3 of 4: N-acetyl-gamma-glutamyl-phosphate reductase (EC 1.2.1.38). Genes: argC (MGMO_95c00090, V5BE72)
  N-acetyl-L-glutamate 5-semialdehyde + phosphate + NADP(+) = N-acetyl-L-glutamyl 5-phosphate + NADPH + H(+) [RHEA:21588]
Step 4 of 4: acetylornithine transaminase (EC 2.6.1.11). Genes: argD (MGMO_111c00230, V5C3A7)
  N(2)-acetyl-L-ornithine + 2-oxoglutarate = N-acetyl-L-glutamate 5-semialdehyde + L-glutamate [RHEA:18049]

Sub-pathway: carbamoyl phosphate from bicarbonate
Step 1 of 1: carbamoyl-phosphate synthase (glutamine-hydrolyzing) (EC 6.3.5.5). Genes: carA (MGMO_88c00390, V5C002)
  hydrogencarbonate + L-glutamine + 2 ATP + H2O = carbamoyl phosphate + L-glutamate + 2 ADP + phosphate + 2 H(+) [RHEA:18633]
  L-glutamine + H2O = L-glutamate + NH4(+) [RHEA:15889]
Step 1 of 1: carbamoyl-phosphate synthase (glutamine-hydrolyzing) (EC 6.3.5.5); carbamoyl-phosphate synthase (ammonia) (EC 6.3.4.16). Genes: carB (MGMO_88c00380, V5DWV7)
  hydrogencarbonate + L-glutamine + 2 ATP + H2O = carbamoyl phosphate + L-glutamate + 2 ADP + phosphate + 2 H(+) [RHEA:18633]
  hydrogencarbonate + NH4(+) + 2 ATP = carbamoyl phosphate + 2 ADP + phosphate + 2 H(+) [RHEA:18029]

Sub-pathway: L-arginine from L-ornithine and carbamoyl phosphate
Step 2 of 3: argininosuccinate synthase (EC 6.3.4.5). Genes: argG (MGMO_122c00030, V5C0V6)
  L-citrulline + L-aspartate + ATP = 2-(N(omega)-L-arginino)succinate + AMP + diphosphate + H(+) [RHEA:10932]
Step 3 of 3: argininosuccinate lyase (EC 4.3.2.1). Genes: argH (MGMO_63c00100, V5C1B5), argH (MGMO_45c00600, V5C7W9)
  2-(N(omega)-L-arginino)succinate = fumarate + L-arginine [RHEA:24020]
